L-leucine biosynthesis in Aspergillus puulaauensis

Class: Amino-acid biosynthesis. Proteins placed by automatic annotation (unreviewed entries).

Sub-pathway: L-leucine from 3-methyl-2-oxobutanoate
Step 2 of 4: 3-isopropylmalate dehydratase (EC 4.2.1.33). Genes: LEU1 (APUU_10901A, A0A7R7XBB9)
  (2R,3S)-3-isopropylmalate = (2S)-2-isopropylmalate [RHEA:32287]
Step 3 of 4: 3-isopropylmalate dehydrogenase (EC 1.1.1.85). Genes: APUU_30771A (A0A7R7XJA8), LEU2 (APUU_50889S, A0A7R7XSK5), LEU2B (APUU_20753S, A0A7R8AIP6)
  (2R,3S)-3-isopropylmalate + NAD(+) = 4-methyl-2-oxopentanoate + CO2 + NADH [RHEA:32271]
